One subsystem of EMBL GEMs Shewanella benthica KT99, a genome-scale metabolic model of Shewanella benthica KT99: 19 reactions and 24 genes.
The model file names no subsystems; reactions are grouped by the subsystem or pathway that their identifiers have in BiGG, VMH, KEGG or MetaCyc, so a group may be only a fragment of its pathway.

1. Enolase, EC 4.2.1.11
   D-Glycerate 2-phosphate ⇌ H2O + Phosphoenolpyruvate  (cytosol)
   Genes: WP_005498494.1

2. Pyruvate kinase, EC 2.7.1.40
   ADP + H+ + Phosphoenolpyruvate → ATP + Pyruvate  (cytosol)
   Genes: WP_005499792.1 or WP_005502307.1

3. Pyruvate dehydrogenase, EC 2.3.1.12
   CoA + NAD+ + Pyruvate → Acetyl-CoA + CO2 + NADH  (cytosol)
   Genes: WP_005500232.1 and WP_005500234.1 and WP_040571917.1

4. Pyruvate-ferredoxin oxidoreductase, EC 1.2.7.1, 1.2.7.11
   CoA + Pyruvate + 2 Oxidized ferredoxin → Acetyl-CoA + CO2 + H+ + 2 Reduced ferredoxin  (cytosol)
   Genes: WP_005497881.1

5. Phosphoenolpyruvate synthase, EC 2.7.9.2
   ATP + H2O + Pyruvate → AMP + 2 H+ + Phosphoenolpyruvate + Phosphate  (cytosol)
   Genes: WP_005500768.1

6. Fructose-bisphosphate aldolase, EC 4.1.2.13
   D-Fructose 1,6-bisphosphate ⇌ Dihydroxyacetone phosphate + Glyceraldehyde 3-phosphate  (cytosol)
   Genes: WP_005499079.1

7. Glyceraldehyde-3-phosphate dehydrogenase, EC 1.2.1.59
   Glyceraldehyde 3-phosphate + NAD+ + Phosphate ⇌ 3-Phospho-D-glyceroyl phosphate + H+ + NADH  (cytosol)
   Genes: WP_005496741.1 or WP_005496744.1 or WP_005499357.1

8. Glyceraldehyde-3-phosphate dehydrogenase (NAD(P)+) (phosphorylating), EC 1.2.1.59
   3-Phospho-D-glyceroyl phosphate + H+ + NADPH → Glyceraldehyde 3-phosphate + NADP+ + Phosphate  (cytosol)
   Genes: WP_005499357.1

9. Phosphoglycerate kinase, EC 2.7.2.3
   3-Phospho-D-glycerate + ATP ⇌ 3-Phospho-D-glyceroyl phosphate + ADP  (cytosol)
   Genes: WP_005499077.1

10. Fructose-bisphosphatase, EC 3.1.3.11
   D-Fructose 1,6-bisphosphate + H2O → D-Fructose 6-phosphate + Phosphate  (cytosol)
   Genes: WP_005495664.1

11. Glucose-6-phosphate isomerase, EC 5.3.1.9
   D-Glucose 6-phosphate ⇌ D-Fructose 6-phosphate  (cytosol)
   Genes: WP_005499678.1

12. Hexokinase (D-glucose:ATP), EC 2.7.1.2
   ATP + D-Glucose → ADP + D-Glucose 6-phosphate + H+  (cytosol)

13. PEPCK re, EC 4.1.1.32
   GTP + Oxaloacetate → CO2 + GDP + Phosphoenolpyruvate  (cytosol)
   Genes: WP_005498352.1

14. Phosphoglycerate mutase, EC 5.4.2.12
   D-Glycerate 2-phosphate ⇌ 3-Phospho-D-glycerate  (cytosol)
   Genes: WP_005497816.1 or WP_005498035.1 or WP_005498186.1

15. 1,4-alpha-glucan branching enzyme (glycogen -> bglycogen), EC 2.4.1.18
   Glycogen → Branching glycogen  (cytosol)

16. Glycogen debranching enzyme (bglycogen -> glycogen), EC 2.4.1.18
   Branching glycogen → Glycogen  (cytosol)
   Genes: WP_005497580.1

17. Glycogen phosphorylase
   Glycogen + Phosphate → D-Glucose 1-phosphate  (cytosol)
   Genes: WP_005497582.1

18. Glucose-1-phosphate adenylyltransferase, EC 2.7.7.27
   ATP + D-Glucose 1-phosphate + H+ → ADPglucose + Diphosphate  (cytosol)
   Genes: WP_005497583.1

19. Glycogen synthase (ADPGlc), EC 2.4.1.21
   ADPglucose → ADP + Glycogen + H+  (cytosol)
   Genes: WP_005497584.1 or WP_005498016.1

Genes: WP_005498494.1, WP_005499079.1, WP_005495664.1, WP_005496741.1, WP_005496744.1, WP_005499357.1, WP_005497582.1, WP_005497584.1, WP_005498016.1, WP_005497580.1, WP_005497583.1, WP_005500232.1, WP_005500234.1, WP_040571917.1, WP_005498352.1, WP_005499678.1, WP_005499077.1, WP_005497816.1, WP_005498035.1, WP_005498186.1, WP_005497881.1, WP_005500768.1, WP_005499792.1, WP_005502307.1

Subsystem: Glycolysis / Gluconeogenesis